RNA polymerase - Candidatus Thioglobus autotrophicus
KEGG pathway tho03020
Organism: Candidatus Thioglobus autotrophicus (Prokaryotes > Bacteria > other Gammaproteobacteria > Thioglobus)
Genes are placed on KEGG's reference pathway by orthology. The organism may not use every step.
Class: Genetic Information Processing > Transcription

Genes
* rpoB (SP60_06030): DNA-directed RNA polymerase subunit beta [K03043; EC 2.7.7.6]
* SP60_06035: DNA-directed RNA polymerase subunit beta' [K03046; EC 2.7.7.6]
* SP60_05365: DNA-directed RNA polymerase subunit alpha [K03040; EC 2.7.7.6]
* SP60_00905: DNA-directed RNA polymerase subunit omega [K03060; EC 2.7.7.6]
